Urea cycle in Pan paniscus

Class: Nitrogen metabolism. Proteins placed by automatic annotation (unreviewed entries).

Sub-pathway: L-citrulline from L-ornithine and carbamoyl phosphate
Step 1 of 1: ornithine carbamoyltransferase (EC 2.1.3.3). Genes: ENSPPAG00000030732.1 (A0A2R9AD21)
  carbamoyl phosphate + L-ornithine = L-citrulline + phosphate + H(+) [RHEA:19513]

Sub-pathway: (N(omega)-L-arginino)succinate from L-aspartate and L-citrulline
Step 1 of 1: argininosuccinate synthase (EC 6.3.4.5). Genes: ENSPPAG00000028436.1 (A0A2R9A3W0), ENSPPAG00000030062.1 (A0A2R9A934), ENSPPAG00000035214.1 (A0A2R9B7D9), ENSPPAG00000037738.1 (A0A2R9BJA7), ENSPPAG00000040913.1 (A0A2R9C2W3), ENSPPAG00000043741.1 (A0A2R9CK33), ENSPPAG00000042317.1 (A0A2R9CM54)
  L-citrulline + L-aspartate + ATP = 2-(N(omega)-L-arginino)succinate + AMP + diphosphate + H(+) [RHEA:10932]

Sub-pathway: L-arginine and fumarate from (N(omega)-L-arginino)succinate
Step 1 of 1: argininosuccinate lyase (EC 4.3.2.1). Genes: ENSPPAG00000039879.1 (A0A2R9BWW6)
  2-(N(omega)-L-arginino)succinate = fumarate + L-arginine [RHEA:24020]

Sub-pathway: L-ornithine and urea from L-arginine
Step 1 of 1: arginase (EC 3.5.3.1). Genes: ENSPPAG00000031538.1 (A0A2R9AMG0), ENSPPAG00000042567.1 (A0A2R9CNG5)
  L-arginine + H2O = urea + L-ornithine [RHEA:20569]

Not placed at a step:
Other members. Genes: ENSPPAG00000038320.1 (A0A2R9BW37)
